Pathway: Taurine and hypotaurine metabolism - Lactobacillus taiwanensis
KEGG pathway lta00430
Organism: Lactobacillus taiwanensis (Prokaryotes > Bacteria > Bacilli > Lactobacillus)
Derived from the reference map by orthology, which does not show that the pathway is active here.
Class: Metabolism > Metabolism of other amino acids

## Phosphate acetyltransferase-acetate kinase pathway, acetyl-CoA => acetate (module M00579, complete in this genome)
Step 1: Acetyl-CoA <=> Acetyl phosphate. Acetyl-CoA + Orthophosphate <=> CoA + Acetyl phosphate (R00230, EC 2.3.1.8). Catalysed by phosphate acetyltransferase: pta (H1A07_06495).
Step 2: Acetyl phosphate <=> Acetate. ATP + Acetate <=> ADP + Acetyl phosphate (R00315, EC 2.7.2.1). Catalysed by acetate kinase: H1A07_06355.

## Modules complete in this genome
  Phosphate acetyltransferase-acetate kinase pathway, acetyl-CoA => acetate (M00579)
